Pathway: Dorso-ventral axis formation - Aquarana catesbeiana (American bullfrog)
KEGG pathway acat04320
Organism: Aquarana catesbeiana (American bullfrog) (Eukaryotes > Animals > Amphibians > Anura)
The steps and any description are KEGG's general ones. This genome's genes are matched to them by orthology.
Class: Organismal Systems > Development and regeneration

Interactions and regulation (reference wiring, genes placed by orthology):
* Key: -> activation, -| inhibition, => induced expression, =| repressed expression, --- binding, -+- dissociation, ..> indirect effect, -/- lost interaction, ... state change.
* 141144607 [EGFR] -> GRB2
* SOS2/SOS1 --- GRB2
* KRAS/141110762 [KRAS] --- GRB2
* KRAS/141110762 [KRAS] -> BRAF
* BRAF phosphorylates MAP2K1
* MAP2K1 phosphorylates MAPK1
* MAPK1 phosphorylates ETS1
* MAPK1 -| ETV6/141128402 [ETV6_7]

Genes:
* PIWIL1 (141106748): aubergine [K02156]
* 141126532: aubergine [K02156]
* PIWIL4 (141126537): aubergine [K02156]
* PIWIL2 (141133123): aubergine [K02156]
* FMN2 (141140395): formin 2 [K02184]
* 141107556: Notch 1 [K02599]
* NOTCH1 (141108229): Notch 1 [K02599]
* CPEB3 (141105884): cytoplasmic polyadenylation element-binding protein [K02602]
* 141114345: cytoplasmic polyadenylation element-binding protein [K02602]
* CPEB2 (141117186): cytoplasmic polyadenylation element-binding protein [K02602]
* CPEB1 (141131558): cytoplasmic polyadenylation element-binding protein [K02602]
* CPEB4 (141132325): cytoplasmic polyadenylation element-binding protein [K02602]
* ETS1 (141111202): C-ets-1 [K02678]
* SOS2 (141116929): son of sevenless homolog 2 isoform X1 [K03099]
* SOS1 (141140457): son of sevenless homolog 1 isoform X1 [K03099]
* 141128402: ETS translocation variant 6/7 [K03211]
* ETV6 (141132733): ETS translocation variant 6/7 [K03211]
* 141144607: epidermal growth factor receptor [K04361; EC 2.7.10.1]
* GRB2 (141114465): growth factor receptor-bound protein 2 isoform X1 [K04364]
* BRAF (141132888): serine/threonine-protein kinase B-raf isoform X1 [K04365; EC 2.7.11.1]
* MAP2K1 (141131231): dual specificity mitogen-activated protein kinase kinase 1 [K04368; EC 2.7.12.2]
* MAPK1 (141141353): mitogen-activated protein kinase 1 [K04371; EC 2.7.11.24]
* 141110762: GTPase KRas [K07827]
* KRAS (141132714): GTPase KRas isoform X1 [K07827]
* NOTCH3 (141133184): Notch 3 [K20995]
